Target: PRSS8
Organism: Homo sapiens
Evidence: text mining, prediction, high-throughput screens or automatic expansion of pathway diagrams; not curated as such by hand
Identifier: Q16651
Protein name: Prostasin

Text-mined or predicted regulation:
- Transcription factors without a cited paper, each regulates transcription of PRSS8: FOXA1 [ARACNe-GTEx, PAZAR, DoRothEA confidence D]; REL [RegNetwork, TRED, DoRothEA confidence D]; TFAP2C [PAZAR, DoRothEA confidence D]